Galactose metabolism in Paraburkholderia fungorum
Subsystem of Paraburkholderia_fungorum_MAG_02__testmultiplegenomes_RAST_fbamodel_SEED_model (TheMEMOLab/SalmonMicrobialGenomeAtlas_SMGA), a genome-scale metabolic model of Paraburkholderia fungorum. It holds 7 reactions and 11 genes.
The model file names no subsystems; reactions are grouped by the subsystem or pathway that their identifiers have in BiGG, VMH, KEGG or MetaCyc, so a group may be only a fragment of its pathway.

1. D-Galactose:oxygen 6-oxidoreductase (rxn00814_c0), EC 1.1.3.9
   H2O + O2 + Galactose → H2O2 + H+ + D-Galactonate  (cytosol_0)
   Genes: Paraburkholderia_fungorum_MAG_02__testmultiplegenomes.RAST.CDS.8489

2. D-Galactonate hydro-lyase (rxn02173_c0), EC 4.2.1.6
   D-Galactonate → H2O + 2-Dehydro-3-deoxy-D-galactonate  (cytosol_0)
   Genes: Paraburkholderia_fungorum_MAG_02__testmultiplegenomes.RAST.CDS.7911

3. ATP:2-dehydro-3-deoxy-galactonokinase (rxn02429_c0), EC 2.7.1.178, 2.7.1.58
   ATP + 2-Dehydro-3-deoxy-D-galactonate → ADP + H+ + 2-Dehydro-3-deoxy-D-galactonate 6-phosphate  (cytosol_0)
   Genes: Paraburkholderia_fungorum_MAG_02__testmultiplegenomes.RAST.CDS.7792

4. 2 dehydro 3 deoxy D galactonate 6 phosphate D glyceraldehyde 3 phosphate lyase pyruvate forming (rxn00783_c0), EC 4.1.2.21, 4.1.2.55
   2-Dehydro-3-deoxy-D-galactonate 6-phosphate ⇌ Pyruvate + Glyceraldehyde3-phosphate  (cytosol_0)
   Genes: Paraburkholderia_fungorum_MAG_02__testmultiplegenomes.RAST.CDS.7793

5. UDPglucose 4-epimerase (rxn00214_c0), EC 5.1.3.2
   UDP-glucose ⇌ UDP-galactose  (cytosol_0)
   Genes: Paraburkholderia_fungorum_MAG_02__testmultiplegenomes.RAST.CDS.671 or Paraburkholderia_fungorum_MAG_02__testmultiplegenomes.RAST.CDS.682 or Paraburkholderia_fungorum_MAG_02__testmultiplegenomes.RAST.CDS.7056 or Paraburkholderia_fungorum_MAG_02__testmultiplegenomes.RAST.CDS.8518 or Paraburkholderia_fungorum_MAG_02__testmultiplegenomes.RAST.CDS.7635

6. Protein-N(pai)-phosphohistidine:sugar N(pai)-phosphotransferase (rxn06934_c0), EC 2.7.1.69
   Dulcose + Protein N-pros-phosphohistidine ⇌ Galactitol 1-phosphate + Protein histidine  (cytosol_0)
   Genes: Paraburkholderia_fungorum_MAG_02__testmultiplegenomes.RAST.CDS.8608

7. N-Acetyl-D-galactosamine 6-phosphate amidohydrolase (rxn03504_c0), EC 3.5.1.25
   H2O + N-Acetyl-D-galactosamine 6-phosphate ⇌ Acetate + D-Galactosamine 6-phosphate  (cytosol_0)
   Genes: Paraburkholderia_fungorum_MAG_02__testmultiplegenomes.RAST.CDS.8576

Genes: Paraburkholderia_fungorum_MAG_02__testmultiplegenomes.RAST.CDS.8489, Paraburkholderia_fungorum_MAG_02__testmultiplegenomes.RAST.CDS.7911, Paraburkholderia_fungorum_MAG_02__testmultiplegenomes.RAST.CDS.671, Paraburkholderia_fungorum_MAG_02__testmultiplegenomes.RAST.CDS.682, Paraburkholderia_fungorum_MAG_02__testmultiplegenomes.RAST.CDS.7056, Paraburkholderia_fungorum_MAG_02__testmultiplegenomes.RAST.CDS.8518, Paraburkholderia_fungorum_MAG_02__testmultiplegenomes.RAST.CDS.7635, Paraburkholderia_fungorum_MAG_02__testmultiplegenomes.RAST.CDS.7792, Paraburkholderia_fungorum_MAG_02__testmultiplegenomes.RAST.CDS.8608, Paraburkholderia_fungorum_MAG_02__testmultiplegenomes.RAST.CDS.8576, Paraburkholderia_fungorum_MAG_02__testmultiplegenomes.RAST.CDS.7793